One subsystem of Gut microbiome atlas model msp_0953, a genome-scale metabolic model of unclassified Gemmiger (metagenomic species pangenome msp_0953): 3 reactions.
The model file names no subsystems; reactions are grouped by the subsystem or pathway that their identifiers have in BiGG, VMH, KEGG or MetaCyc, so a group may be only a fragment of its pathway.

reaction | equation | compartment | EC | gene rule | PMID
L-Leucine:2-oxoglutarate aminotransferase | 2-Oxoglutarate + L-Leucine <=> L-Glutamate + 4MOP | cytosol | 2.6.1.42, 2.6.1.6, 2.6.1.67 | - | -
L-Valine:2-oxoglutarate aminotransferase | 2-Oxoglutarate + L-Valine <=> L-Glutamate + 3-Methyl-2-oxobutanoate | cytosol | 2.6.1.42, 2.6.1.6 | - | -
L-Isoleucine:2-oxoglutarate aminotransferase | 2-Oxoglutarate + L-Isoleucine <=> L-Glutamate + 3MOP | cytosol | 2.6.1.42 | - | -

Subsystem: Valine, leucine and isoleucine degradation